# Protein modification > phosphorylation > CAMK protein kinase superfamily > SNF1-related protein kinase (SnRK2)

Organism: Chara braunii
Source: MapMan bin assignment (PLAZA 5.0)

Genes assigned to this bin (1):
- CBR_g22934

Identifier: 18.4.5.2
Parent bin: Protein modification > phosphorylation > CAMK protein kinase superfamily
